Organism: Chlamydomonas reinhardtii
Source: MapMan bin assignment (MapMan 3, JGI v5.5)

Genes assigned to this bin (1):
- CHLRE_10g433600v5 (uncharacterized protein)

MapMan bin: C1-metabolism > methylenetetrahydrofolate reductase;C1-metabolism
Parent bin: C1-metabolism
